One subsystem of AGORA2 Herbaspirillum huttiense 1147, a genome-scale metabolic model of Herbaspirillum huttiense 1147, version 2.01: 30 reactions and 14 genes.
Reactions are grouped by the subsystem they have in other AGORA2 strains.

reaction | equation | compartment | EC | gene rule | PMID
3-deoxy-D-manno-octulosonic-acid 8-phosphate synthease, reversible | D-Arabinose 5-phosphate + Water + Phosphoenolpyruvate <-> 3-Deoxy-D-manno-octulosonate 8-phosphate + hydrogenphosphate | cytoplasm | 2.5.1.55 | Herbaspirillum_huttiense_1147__.RAST.CDS.127 | -
3-deoxy-manno-octulosonate-8-phosphatase | Water + 3-Deoxy-D-manno-octulosonate 8-phosphate -> 3-Deoxy-D-manno-2-octulosonate + hydrogenphosphate | cytoplasm | 3.1.3.45 | Herbaspirillum_huttiense_1147__.RAST.CDS.4442 | -
3-deoxy-manno-octulosonate cytidylyltransferase | CTP + 3-Deoxy-D-manno-2-octulosonate -> CMP-3-deoxy-D-manno-octulosonate + Diphosphate | cytoplasm | 2.7.7.38 | Herbaspirillum_huttiense_1147__.RAST.CDS.2914 | -
3-deoxy-D-manno-octulosonic acid transferase | CMP-3-deoxy-D-manno-octulosonate + KDO-lipid IV(A) <-> CMP + proton + KDO(2)-lipid IV(A) | cytoplasm | 2.4.99.13 | Herbaspirillum_huttiense_1147__.RAST.CDS.3807 | -
Endotoxin Synthesis (lauroyl transferase) | Dodecanoyl-ACP (n-C12:0ACP) + KDO(2)-lipid IV(A) -> acyl carrier protein + KDO(2)-lipid IV(A) with laurate | cytoplasm | 2.3.1.- | Herbaspirillum_huttiense_1147__.RAST.CDS.2757 or Herbaspirillum_huttiense_1147__.RAST.CDS.2756 | -
Endotoxin Synthesis (myristoyl transferase) | KDO(2)-lipid IV(A) with laurate + Myristoyl-ACP (n-C14:0ACP) -> acyl carrier protein + KDO(2)-lipid (A) | cytoplasm | 2.3.1.- | - | -
heptosyltransferase I (LPS core synthesis) | ADP-L-glycero-D-manno-heptose + KDO(2)-lipid (A) -> ADP + proton + heptosyl-kdo2-lipidA | cytoplasm | 2.4.1.- | Herbaspirillum_huttiense_1147__.RAST.CDS.3805 | -
heptosyltransferase II (LPS core synthesis) | ADP-L-glycero-D-manno-heptose + heptosyl-kdo2-lipidA -> ADP + proton + heptosyl-heptosyl-kdo2-lipidA | cytoplasm | 2.4.1.- | Herbaspirillum_huttiense_1147__.RAST.CDS.2452 | -
LPS heptose kinase I (LPS core synthesis) | ATP + heptosyl-heptosyl-kdo2-lipidA -> ADP + proton + phospho-heptosyl-heptosyl-kdo2-lipidA | cytoplasm | 2.7.1.166 | - | -
heptosyltransferase III (LPS core synthesis) | ADP-L-glycero-D-manno-heptose + phospho-heptosyl-heptosyl-kdo2-lipidA -> ADP + proton + heptosyl-phospho-heptosyl-heptosyl-kdo2-lipidA | cytoplasm | 2.4.1.- | - | -
LPS heptose kinase II (LPS core synthesis) | ATP + heptosyl-phospho-heptosyl-heptosyl-kdo2-lipidA -> ADP + proton + phospho-heptosyl-phospho-heptosyl-heptosyl-kdo2-lipidA | cytoplasm | 2.7.1.167 | - | -
3-deoxy-D-manno-octulosonic acid transferase III (LPS core biosynthesis) | CMP-3-deoxy-D-manno-octulosonate + phospho-heptosyl-phospho-heptosyl-heptosyl-kdo2-lipidA -> CMP + proton + kdo-phospho-heptosyl-phospho-heptosyl-heptosyl-kdo2-lipidA | cytoplasm | 2.4.99.12 | - | -
rhamnosyltransferase I (LPS core biosynthesis) | dTDP-L-rhamnose + kdo-phospho-heptosyl-phospho-heptosyl-heptosyl-kdo2-lipidA -> dTDP + proton + inner core oligosaccharide lipid A (E coli) | cytoplasm | 2.4.1.- | - | -
glucosyltransferase I (LPS core synthesis) | inner core oligosaccharide lipid A (E coli) + UDPglucose -> glucosyl-inner core oligosaccharide lipid A + proton + UDP | cytoplasm | 2.4.1.- | - | -
galactosyltransferase I (LPS core synthesis) | glucosyl-inner core oligosaccharide lipid A + UDPglucose -> galactosyl-glucosyl-inner core oligosaccharide lipid A + proton + UDP | cytoplasm | 2.4.1.- | - | -
glucosyltransferase II (LPS core synthesis) | galactosyl-glucosyl-inner core oligosaccharide lipid A + UDPglucose -> glucosyl-galactosyl-glucosyl-inner core oligosaccharide lipid A + proton + UDP | cytoplasm | 2.4.1.- | - | -
glucosyltransferase III (LPS core synthesis) | glucosyl-galactosyl-glucosyl-inner core oligosaccharide lipid A + UDPglucose -> glucosyl-glucosyl-galactosyl-glucosyl-inner core oligosaccharide lipid A + proton + UDP | cytoplasm | 2.4.1.- | - | -
heptosyltransferase IV (LPS core synthesis) | ADP-L-glycero-D-manno-heptose + glucosyl-glucosyl-galactosyl-glucosyl-inner core oligosaccharide lipid A -> ADP + core oligosaccharide lipid A + proton | cytoplasm | 2.4.1.56 | - | -
3-deoxy-D-manno-octulosonic acid transferase | CMP-3-deoxy-D-manno-octulosonate + 2,3,23-Tetrakis(beta-hydroxymyristoyl)-D-glucosaminyl-1,6-beta-D-glucosamine 1,4-bisphosphate -> CMP + proton + KDO-lipid IV(A) | cytoplasm | 2.4.99.12 | Herbaspirillum_huttiense_1147__.RAST.CDS.3807 | -
sedoheptulose 7-phosphate isomerase (reversible) | Sedoheptulose 7-phosphate <-> D-Glycero-D-manno-heptose 7-phosphate | cytoplasm | 5.3.1.- | - | -
D-glycero-D-manno-heptose 7-phosphate kinase | ATP + D-Glycero-D-manno-heptose 7-phosphate -> ADP + D-Glycero-D-manno-heptose 1,7-bisphosphate + proton | cytoplasm | 2.7.1.167, 2.7.7.70 | - | -
D-glycero-D-manno-heptose 1,7-bisphosphate phosphatase | D-Glycero-D-manno-heptose 1,7-bisphosphate + Water -> D-Glycero-D-manno-heptose 1-phosphate + hydrogenphosphate | cytoplasm | 3.1.3.82, 3.1.3.83 | - | -
D-glycero-D-manno-hepose 1-phosphate adenyltransferase | ATP + D-Glycero-D-manno-heptose 1-phosphate + proton -> ADP-D-glycero-D-manno-heptose + Diphosphate | cytoplasm | 2.7.1.167, 2.7.7.70 | - | -
ADP-D-glycero-D-manno-heptose epimerase | ADP-D-glycero-D-manno-heptose -> ADP-L-glycero-D-manno-heptose | cytoplasm | 5.1.3.20 | - | -
dTDP-4-dehydrorhamnose reductase, reversible | dTDP-4-dehydro-6-deoxy-L-mannose(2-) + proton + Nicotinamide adenine dinucleotide phosphate - reduced <-> dTDP-L-rhamnose + Nicotinamide adenine dinucleotide phosphate | cytoplasm | 1.1.1.133 | Herbaspirillum_huttiense_1147__.RAST.CDS.2853 | -
UDP-3-O-acetylglucosamine deacetylase | Water + UDP-3-O-(3-hydroxytetradecanoyl)-N-acetylglucosamine -> Acetate + UDP-3-O-(3-hydroxytetradecanoyl)-D-glucosamine | cytoplasm | 3.5.1.108 | Herbaspirillum_huttiense_1147__.RAST.CDS.3644 | -
UDP-3-O-(3-hydroxymyristoyl)glucosamine acyltransferase | (R)-3-Hydroxytetradecanoyl-[acyl-carrier protein] + UDP-3-O-(3-hydroxytetradecanoyl)-D-glucosamine -> acyl carrier protein + proton + UDP-2,3-bis(3-hydroxytetradecanoyl)glucosamine | cytoplasm | 2.3.1.191 | Herbaspirillum_huttiense_1147__.RAST.CDS.809 | -
Lipid A disaccaride synthase | 2,3-Bis(3-hydroxytetradecanoyl)-beta-D-glucosaminyl 1-phosphate + UDP-2,3-bis(3-hydroxytetradecanoyl)glucosamine -> proton + Lipid A Disaccharide + UDP | cytoplasm | 2.4.1.182 | Herbaspirillum_huttiense_1147__.RAST.CDS.806 | -
Tetraacyldisaccharide 4kinase | ATP + Lipid A Disaccharide -> ADP + proton + 2,3,23-Tetrakis(beta-hydroxymyristoyl)-D-glucosaminyl-1,6-beta-D-glucosamine 1,4-bisphosphate | cytoplasm | 2.7.1.130 | Herbaspirillum_huttiense_1147__.RAST.CDS.2916 | -
UDP-sugar hydrolase | Water + UDP-2,3-bis(3-hydroxytetradecanoyl)glucosamine -> 2 proton + 2,3-Bis(3-hydroxytetradecanoyl)-beta-D-glucosaminyl 1-phosphate + UMP | cytoplasm | 3.6.1.45 | Herbaspirillum_huttiense_1147__.RAST.CDS.1134 | -

Subsystem: Lipopolysaccharide biosynthesis